Pathway: Glyoxylate and dicarboxylate metabolism - Brucella canis ATCC 23365
KEGG pathway bcs00630
Organism: Brucella canis ATCC 23365 (Prokaryotes > Bacteria > Alphaproteobacteria > Brucella)
Derived from the reference map by orthology, which does not show that the pathway is active here.
Class: Metabolism > Carbohydrate metabolism

Glyoxylate cycle (module M00012, complete in this genome)
Step 1: Acetyl-CoA + Oxaloacetate <=> Citrate. Citrate + CoA <=> Acetyl-CoA + H2O + Oxaloacetate (R00351, EC 2.3.3.1). Catalysed by citrate synthase: gltA (BCAN_A1167).
Step 2: Citrate <=> cis-Aconitate. Citrate <=> cis-Aconitate + H2O (R01325, EC 4.2.1.3). Catalysed by aconitate hydratase A / 2-methylisocitrate dehydratase: acnA (BCAN_A0095).
Step 3: cis-Aconitate <=> Isocitrate. Isocitrate <=> cis-Aconitate + H2O (R01900, EC 4.2.1.3). Catalysed by aconitate hydratase A / 2-methylisocitrate dehydratase: acnA.
Step 4: Isocitrate => Glyoxylate. Isocitrate <=> Succinate + Glyoxylate (R00479, EC 4.1.3.1). Catalysed by isocitrate/methylisocitrate lyase: aceA (BCAN_A1651).
Step 5: Acetyl-CoA + Glyoxylate <=> (S)-Malate. (S)-Malate + CoA <=> Acetyl-CoA + H2O + Glyoxylate (R00472, EC 2.3.3.9). Catalysed by malate synthase: glcB (BCAN_A1689).
Step 6: (S)-Malate <=> Oxaloacetate. (S)-Malate + NAD+ <=> Oxaloacetate + NADH + H+ (R00342, EC 1.1.1.37). Catalysed by malate dehydrogenase: mdh (BCAN_A1971).

Propanoyl-CoA metabolism, propanoyl-CoA => succinyl-CoA (module M00741, partly present)
Step 1: Propanoyl-CoA => (S)-Methylmalonyl-CoA. ATP + Propanoyl-CoA + HCO3- <=> ADP + Orthophosphate + (S)-Methylmalonyl-CoA (R01859, EC 6.4.1.3). Catalysed by propionyl-CoA carboxylase alpha subunit: BCAN_A1211.
Step 2: (S)-Methylmalonyl-CoA => (R)-Methylmalonyl-CoA. (R)-Methylmalonyl-CoA <=> (S)-Methylmalonyl-CoA (R02765, EC 5.1.99.1). Catalysed by methylmalonyl-CoA/ethylmalonyl-CoA epimerase: BCAN_A0833.
Step 3: (R)-Methylmalonyl-CoA <=> Succinyl-CoA (R00833, EC 5.4.99.2). Catalysed by methylmalonyl-CoA mutase: BCAN_A1212.

Further reactions
- Acetyl-CoA => Acetoacetyl-CoA. 2 Acetyl-CoA <=> CoA + Acetoacetyl-CoA (R00238, EC 2.3.1.9). Catalysed by acetyl-CoA C-acetyltransferase: BCAN_A1810, BCAN_B0450, BCAN_B0808.
- (2S)-Ethylmalonyl-CoA <=> (2R)-Ethylmalonyl-CoA (R09979, EC 5.1.99.1). Catalysed by methylmalonyl-CoA/ethylmalonyl-CoA epimerase: BCAN_A0833.
- 2-Phosphoglycolate => Glycolate. 2-Phosphoglycolate + H2O <=> Glycolate + Orthophosphate (R01334, EC 3.1.3.18). Catalysed by phosphoglycolate phosphatase: BCAN_A0292, BCAN_A1018, gph (BCAN_A1024).
- Glycolate + Oxygen <=> Glyoxylate + Hydrogen peroxide (R00475, EC 1.1.3.15). Catalysed by glycolate dehydrogenase FAD-linked subunit: BCAN_B0180; glycolate dehydrogenase FAD-binding subunit: BCAN_B0181; glycolate dehydrogenase iron-sulfur subunit: BCAN_B0182.
- Hydrogen peroxide => Oxygen. 2 Hydrogen peroxide <=> Oxygen + 2 H2O (R00009, EC 1.11.1.6). Catalysed by catalase: katA (BCAN_B0358).
- Glycine => L-Serine. 5,10-Methylenetetrahydrofolate + Glycine + H2O <=> Tetrahydrofolate + L-Serine (R00945, EC 2.1.2.1). Catalysed by glycine hydroxymethyltransferase: glyA (BCAN_A0778).
- Hydroxypyruvate => D-Glycerate. D-Glycerate + NAD+ <=> Hydroxypyruvate + NADH + H+ (R01388, EC 1.1.1.26, 1.1.1.81). Catalysed by glyoxylate reductase: gyaR (BCAN_A2219); glyoxylate/hydroxypyruvate reductase: BCAN_A0005.
- Hydroxypyruvate => D-Glycerate. D-Glycerate + NADP+ <=> Hydroxypyruvate + NADPH + H+ (R01392, EC 1.1.1.79, 1.1.1.81). Catalysed by glyoxylate/hydroxypyruvate reductase: BCAN_A0005.
- Glycine => Ammonia. Glycine + Tetrahydrofolate + NAD+ <=> 5,10-Methylenetetrahydrofolate + Ammonia + CO2 + NADH + H+ (R01221, EC 1.4.1.27). Catalysed by glycine cleavage system P protein (glycine dehydrogenase): gcvP (BCAN_B0730); dihydrolipoyl dehydrogenase: lpdA (BCAN_A1145), lpdA (BCAN_A1962), lpdA (BCAN_B0525); glycine cleavage system T protein (aminomethyltransferase): gcvT (BCAN_B0732); glycine cleavage system H protein: gcvH (BCAN_B0731).
- Glycolate <=> Glyoxylate. Glycolate + NADP+ <=> Glyoxylate + NADPH + H+ (R00465, EC 1.1.1.79). Catalysed by glyoxylate/hydroxypyruvate reductase: BCAN_A0005.
- Glycolate => Glyoxylate. Glycolate + Acceptor <=> Glyoxylate + Reduced acceptor (R00476, EC 1.1.99.14). Catalysed by glycolate dehydrogenase FAD-linked subunit: BCAN_B0180; glycolate dehydrogenase FAD-binding subunit: BCAN_B0181; glycolate dehydrogenase iron-sulfur subunit: BCAN_B0182.
- Glycolate <=> Glyoxylate. Glycolate + NAD+ <=> Glyoxylate + NADH + H+ (R00717, EC 1.1.1.26). Catalysed by glyoxylate reductase: gyaR.
- L-Glutamate => L-Glutamine. ATP + L-Glutamate + Ammonia <=> ADP + Orthophosphate + L-Glutamine (R00253, EC 6.3.1.2). Catalysed by glutamine synthetase: glnA (BCAN_A1020), BCAN_B0740, BCAN_B0777.
- D-Glycerate => 2-Phospho-D-glycerate. D-Glycerate + ATP <=> 2-Phospho-D-glycerate + ADP (R08572, EC 2.7.1.165). Catalysed by glycerate 2-kinase: ttuD (BCAN_A0363).
- Acetate => Acetyl-CoA. ATP + Acetate + CoA <=> AMP + Diphosphate + Acetyl-CoA (R00235, EC 6.2.1.1). Catalysed by acetyl-CoA synthetase: acsA (BCAN_A1849), BCAN_B0452.
- 4-Hydroxy-2-oxoglutarate <=> Pyruvate + Glyoxylate (R00470, EC 4.1.3.42). Catalysed by 2-dehydro-3-deoxyphosphogluconate aldolase / (4S)-4-hydroxy-2-oxoglutarate aldolase: eda (BCAN_B0087).
- N-Formylderivatives => Formate. N-Formyl-L-glutamate + H2O <=> Formate + L-Glutamate (R00525, EC 3.5.1.68). Catalysed by N-formylglutamate deformylase: hutG (BCAN_B0951).
- N-Formylderivatives => Formate. 10-Formyltetrahydrofolate + H2O <=> Formate + Tetrahydrofolate (R00944, EC 3.5.1.10). Catalysed by formyltetrahydrofolate deformylase: purU (BCAN_B0928).

Modules complete in this genome
- Glyoxylate cycle (M00012)
- Glycine cleavage system (M00621)
